One subsystem of Gut microbiome atlas model msp_0912, a genome-scale metabolic model of unclassified Clostridiales 5 (metagenomic species pangenome msp_0912): 9 reactions.
The model file names no subsystems; reactions are grouped by the subsystem or pathway that their identifiers have in BiGG, VMH, KEGG or MetaCyc, so a group may be only a fragment of its pathway.

reaction | equation | compartment | EC | gene rule | PMID
acetaldehyde:NAD+ oxidoreductase (CoA-acetylating) | NAD + CoA + Acetaldehyde => NADH + Acetyl-CoA + H+ | cytosol | 1.2.1.10 | - | -
L-Phenylalanine:2-oxoglutarate aminotransferase | 2-Oxoglutarate + L-Phenylalanine <=> L-Glutamate + Phenylpyruvate | cytosol | 2.6.1.1, 2.6.1.1, 2.6.1.9, 2.6.1.5, 2.6.1.57, 2.6.1.58, 2.6.1.9 | - | -
D-Phenylalanine:2-oxoglutarate aminotransferase | 2-Oxoglutarate + D-Phenylalanine <=> Phenylpyruvate + D-Glutamate | cytosol | 2.6.1.21 | - | -
4-hydroxy-2-oxopentanoate pyruvate-lyase | Pyruvate + Acetaldehyde <=> 4-Hydroxy-2-oxovalerate | cytosol | 4.1.3.39 | - | -
Succinyl-CoA:acetyl-CoA C-acyltransferase | CoA + 3-Oxoadipyl-CoA => Acetyl-CoA + Succinyl-CoA | cytosol | 2.3.1.16, 2.3.1.174 | - | -
N-Benzoylglycine amidohydrolase | H2O + Hippurate <=> Glycine + Benzoate | cytosol | 3.5.1.32 | - | -
Phenylpropanoate:NAD+ delta2-oxidoreductase | NADH + H+ + (E)-Cinnamate => NAD + Phenylpropanoate | cytosol | 1.3.1.31 | - | -
2-phenylacetamide amidohydrolase | H2O + H+ + 2-Phenylacetamide <=> NH3 + PACT | cytosol | 3.5.1.4 | - | -
(S)-3-hydroxyacyl-CoA:NAD+ oxidoreductase | NADH + H+ + 3-Oxoadipyl-CoA => NAD + (3S)-3-Hydroxyadipyl-CoA | cytosol | 1.1.1.35 | - | -

Subsystem: Phenylalanine metabolism